One subsystem of EMBL GEMs Halocynthiibacter arcticus PAMC 20958, a genome-scale metabolic model of Halocynthiibacter arcticus PAMC 20958: 5 reactions and 4 genes.
The model file names no subsystems; reactions are grouped by the subsystem or pathway that their identifiers have in BiGG, VMH, KEGG or MetaCyc, so a group may be only a fragment of its pathway.

reaction | equation | compartment | EC | gene rule | PMID
Acetoin dehydrogenase | NAD+ + R Acetoin => H+ + NADH + Diacetyl | cytosol | 1.1.1.303 | WP_039000616.1 | -
Acetoin dehydrogenase | NADP+ + R Acetoin => H+ + NADPH + Diacetyl | cytosol | - | WP_039000616.1 | -
Butyrate kinase | ATP + Butyrate (n-C4:0) => ADP + Butanoyl phosphate | cytosol | 2.7.2.7 | - | -
Phosphate butyryltransferase | Butanoyl-CoA + Phosphate <=> CoA + Butanoyl phosphate | cytosol | 2.3.1.19 | WP_052274907.1 | -
HCO3 equilibration reaction | CO2 + H2O <=> H+ + Bicarbonate | cytosol | 4.2.1.1 | WP_039002402.1 or WP_039003031.1 (can also be spontaneous) | -

Genes: WP_039000616.1, WP_039002402.1, WP_039003031.1, WP_052274907.1

Subsystem: Butanoate metabolism